One subsystem of Tomato (AsaLap/PlantGEMs), a genome-scale metabolic model of Solanum lycopersicum: 39 reactions and 70 genes.

1. malate oxidoreductase, putative, EC 1.1.1.38, 1.1.1.39, 4.1.1.3
   NADP+ + (S)-Malate_p → NADPH + Pyruvate_p + CO2_p  (compartment p)
   Genes: Solyc01g094200.4.1 or Solyc08g013860.3.1

2. pyruvate phosphate dikinase family protein, EC 2.7.9.1
   Orthophosphate_p + ATP_p + Pyruvate_p → AMP + Pyrophosphate_p + Phosphoenolpyruvate_p  (compartment p)
   Genes: Solyc01g080460.3.1

3. pyruvate kinase, putative, EC 2.7.1.40
   ADP_p + Phosphoenolpyruvate_p → ATP_p + Pyruvate_p  (compartment p)
   Genes: Solyc08g077180.3.1 or Solyc03g007810.3.1 or Solyc01g049650.3.1 or Solyc04g008740.3.1 or Solyc01g049650.3.1 or Solyc04g008740.3.1 or Solyc10g083720.3.1 or Solyc09g008840.4.1 or Solyc11g007690.3.1 or Solyc01g049650.3.1 or Solyc04g008740.3.1 or Solyc01g049650.3.1 or Solyc04g008740.3.1 or Solyc01g049650.3.1 or Solyc04g008740.3.1 or Solyc04g008740.3.1 or Solyc01g049650.3.1 or Solyc03g007810.3.1 or Solyc08g077180.3.1 or Solyc01g049650.3.1 or Solyc04g008740.3.1 or Solyc04g008740.3.1 or Solyc01g049650.3.1

4. phosphoglycerate kinase, putative, EC 2.7.2.3
   3-Phospho-D-glycerate_p + ATP_p ⇌ ADP_p + 3-Phospho-D-glyceroyl phosphate  (compartment p)
   Genes: Solyc07g066610.3.1 or Solyc07g066600.3.1 or Solyc07g066600.3.1 or Solyc07g066610.3.1 or Solyc07g066610.3.1 or Solyc07g066600.3.1

5. glyceraldehyde 3-phosphate dehydrogenase A, chloroplast (GAPA) / NADP-dependent glyceraldehydephosphate dehydrogenase subunit A, EC 1.2.1.12, 1.2.1.59
   (2R)-2-Hydroxy-3-(phosphonooxy)-propanal_p + Orthophosphate_p + NAD+ ⇌ 3-Phospho-D-glyceroyl phosphate + NADH + H+_p  (compartment p)
   Genes: Solyc02g020940.3.1 or Solyc04g009030.3.1 or Solyc05g014470.3.1 or Solyc03g111010.4.1 or Solyc06g071920.4.1 or Solyc05g005820.4.1 or Solyc10g005510.3.1 or Solyc01g098950.3.1 or Solyc10g005510.3.1 or Solyc05g014470.3.1 or Solyc06g071920.4.1 or Solyc03g111010.4.1 or Solyc05g005820.4.1 or Solyc12g094640.3.1 or Solyc04g082630.3.1 or Solyc12g094640.3.1 or Solyc02g020940.3.1 or Solyc04g009030.3.1 or Solyc10g005510.3.1 or Solyc05g014470.3.1 or Solyc06g071920.4.1 or Solyc03g111010.4.1 or Solyc05g005820.4.1 or Solyc05g014470.3.1 or Solyc06g071920.4.1 or Solyc03g111010.4.1 or Solyc05g005820.4.1 or Solyc10g005510.3.1 or Solyc01g098950.3.1

6. malate dehydrogenase [NAD], chloroplast (MDH), EC 1.1.1.37
   (S)-Malate_p + NAD+ ⇌ Oxaloacetate_p + NADH + H+_p  (compartment p)
   Genes: Solyc09g090140.4.1 or Solyc01g090710.3.1 or Solyc07g062650.4.1 or Solyc12g014180.2.1 or Solyc02g063490.3.1 or Solyc01g106480.4.1 or Solyc03g115990.3.1 or Solyc09g091070.3.1 or Solyc02g063490.3.1 or Solyc01g106480.4.1 or Solyc07g062650.4.1 or Solyc12g014180.2.1 or Solyc03g115990.3.1 or Solyc09g091070.3.1 or Solyc07g062650.4.1 or Solyc12g014180.2.1 or Solyc01g106480.4.1 or Solyc02g063490.3.1 or Solyc09g091070.3.1 or Solyc03g115990.3.1 or Solyc09g091070.3.1 or Solyc12g014180.2.1 or Solyc02g063490.3.1 or Solyc07g062650.4.1 or Solyc01g106480.4.1 or Solyc01g106480.4.1 or Solyc02g063490.3.1 or Solyc07g062650.4.1 or Solyc12g014180.2.1 or Solyc03g115990.3.1 or Solyc09g091070.3.1 or Solyc09g090140.4.1 or Solyc01g090710.3.1 or Solyc01g090710.3.1 or Solyc09g090140.4.1 or Solyc03g071590.3.1

7. aspartate aminotransferase, chloroplast (transaminase A/Asp3), EC 2.6.1.1
   L-Aspartate + 2-Oxoglutarate_p ⇌ Oxaloacetate_p + L-Glutamate_p  (compartment p)
   Genes: Solyc07g032740.4.1 or Solyc07g055210.3.1 or Solyc08g068330.3.1 or Solyc08g041870.3.1 or Solyc08g068330.3.1 or Solyc08g068330.3.1 or Solyc07g032740.4.1 or Solyc08g041870.3.1 or Solyc07g055210.3.1 or Solyc08g068330.3.1 or Solyc07g032740.4.1 or Solyc08g041870.3.1

8. alanine aminotransferase, putative, EC 2.6.1.2
   L-Alanine + 2-Oxoglutarate_p ⇌ Pyruvate_p + L-Glutamate_p  (compartment p)
   Genes: Solyc05g013380.3.1 or Solyc01g007940.4.1 or Solyc03g123600.4.1 or Solyc03g123610.4.1

9. phosphoribulokinase (PRK) / phosphopentokinase, EC 2.7.1.19
   ATP_p + D-Ribulose 5-phosphate → D-Ribulose 1,5-bisphosphate + ADP_p  (compartment p)
   Genes: Solyc08g076220.3.1

10. alanine aminotransferase, putative, EC 2.6.1.2
   L-Alanine_c + 2-Oxoglutarate_c ⇌ Pyruvate_c + L-Glutamate_c  (cytosol)
   Genes: Solyc05g013380.3.1 or Solyc01g007940.4.1 or Solyc03g123600.4.1 or Solyc03g123610.4.1

11. aspartate aminotransferase, cytoplasmic isozyme 2 / transaminase A (ASP4), EC 2.6.1.1
   L-Aspartate_c + 2-Oxoglutarate_c ⇌ Oxaloacetate_c + L-Glutamate_c  (cytosol)
   Genes: Solyc07g032740.4.1 or Solyc07g055210.3.1 or Solyc08g068330.3.1 or Solyc08g041870.3.1 or Solyc08g068330.3.1 or Solyc08g068330.3.1 or Solyc07g032740.4.1 or Solyc08g041870.3.1 or Solyc07g055210.3.1 or Solyc08g068330.3.1 or Solyc07g032740.4.1 or Solyc08g041870.3.1

12. phosphoenolpyruvate carboxykinase [ATP], putative / PEP carboxykinase, putative / PEPCK, putative, EC 4.1.1.49
   Oxaloacetate_c + ATP_c → ADP_c + Phosphoenolpyruvate_c + CO2_c  (cytosol)
   Genes: Solyc04g076880.3.1 or Solyc12g088160.3.1 or Solyc04g076880.3.1 or Solyc12g088160.3.1

13. pyruvate kinase, putative, EC 2.7.1.40
   ADP_c + Phosphoenolpyruvate_c → ATP_c + Pyruvate_c  (cytosol)
   Genes: Solyc08g077180.3.1 or Solyc03g007810.3.1 or Solyc01g049650.3.1 or Solyc04g008740.3.1 or Solyc01g049650.3.1 or Solyc04g008740.3.1 or Solyc10g083720.3.1 or Solyc09g008840.4.1 or Solyc11g007690.3.1 or Solyc01g049650.3.1 or Solyc04g008740.3.1 or Solyc01g049650.3.1 or Solyc04g008740.3.1 or Solyc01g049650.3.1 or Solyc04g008740.3.1 or Solyc04g008740.3.1 or Solyc01g049650.3.1 or Solyc03g007810.3.1 or Solyc08g077180.3.1 or Solyc01g049650.3.1 or Solyc04g008740.3.1 or Solyc04g008740.3.1 or Solyc01g049650.3.1

14. phosphoglycerate kinase, putative, EC 2.7.2.3
   3-Phospho-D-glycerate_c + ATP_c ⇌ ADP_c + 3-Phospho-D-glyceroyl phosphate  (cytosol)
   Genes: Solyc07g066610.3.1 or Solyc07g066600.3.1 or Solyc07g066600.3.1 or Solyc07g066610.3.1 or Solyc07g066610.3.1 or Solyc07g066600.3.1

15. glyceraldehyde 3-phosphate dehydrogenase, chloroplast, putative / NADP-dependent glyceraldehydephosphate dehydrogenase, putative, EC 1.2.1.12, 1.2.1.13, 1.2.1.59
   (2R)-2-Hydroxy-3-(phosphonooxy)-propanal_c + Orthophosphate_c + NAD+ ⇌ 3-Phospho-D-glyceroyl phosphate + NADH + H+_c  (cytosol)
   Genes: Solyc02g020940.3.1 or Solyc04g009030.3.1 or Solyc05g014470.3.1 or Solyc03g111010.4.1 or Solyc06g071920.4.1 or Solyc05g005820.4.1 or Solyc10g005510.3.1 or Solyc01g098950.3.1 or Solyc10g005510.3.1 or Solyc05g014470.3.1 or Solyc06g071920.4.1 or Solyc03g111010.4.1 or Solyc05g005820.4.1 or Solyc12g094640.3.1 or Solyc04g082630.3.1 or Solyc12g094640.3.1 or Solyc02g020940.3.1 or Solyc04g009030.3.1 or Solyc10g005510.3.1 or Solyc05g014470.3.1 or Solyc06g071920.4.1 or Solyc03g111010.4.1 or Solyc05g005820.4.1 or Solyc05g014470.3.1 or Solyc06g071920.4.1 or Solyc03g111010.4.1 or Solyc05g005820.4.1 or Solyc10g005510.3.1 or Solyc01g098950.3.1 or Solyc04g009030.3.1 or Solyc02g020940.3.1 or Solyc12g094640.3.1 or Solyc04g082630.3.1

16. malate dehydrogenase, cytosolic, putative, EC 1.1.1.37
   (S)-Malate_c + NAD+ ⇌ Oxaloacetate_c + NADH + H+_c  (cytosol)
   Genes: Solyc09g090140.4.1 or Solyc01g090710.3.1 or Solyc07g062650.4.1 or Solyc12g014180.2.1 or Solyc02g063490.3.1 or Solyc01g106480.4.1 or Solyc03g115990.3.1 or Solyc09g091070.3.1 or Solyc02g063490.3.1 or Solyc01g106480.4.1 or Solyc07g062650.4.1 or Solyc12g014180.2.1 or Solyc03g115990.3.1 or Solyc09g091070.3.1 or Solyc07g062650.4.1 or Solyc12g014180.2.1 or Solyc01g106480.4.1 or Solyc02g063490.3.1 or Solyc09g091070.3.1 or Solyc03g115990.3.1 or Solyc09g091070.3.1 or Solyc12g014180.2.1 or Solyc02g063490.3.1 or Solyc07g062650.4.1 or Solyc01g106480.4.1 or Solyc01g106480.4.1 or Solyc02g063490.3.1 or Solyc07g062650.4.1 or Solyc12g014180.2.1 or Solyc03g115990.3.1 or Solyc09g091070.3.1 or Solyc09g090140.4.1 or Solyc01g090710.3.1 or Solyc01g090710.3.1 or Solyc09g090140.4.1 or Solyc03g071590.3.1

17. phosphoenolpyruvate carboxylase, putative / PEP carboxylase, putative (PPC1), EC 4.1.1.31
   Orthophosphate_c + Oxaloacetate_c ⇌ H2O_c + Phosphoenolpyruvate_c + CO2_c  (cytosol)
   Genes: Solyc07g055060.3.1 or Solyc10g007290.4.1 or Solyc12g014250.2.1 or Solyc07g062530.3.1 or Solyc04g006970.4.1 or Solyc07g055060.3.1 or Solyc10g007290.4.1 or Solyc12g014250.2.1 or Solyc07g062530.3.1 or Solyc10g007290.4.1 or Solyc07g055060.3.1 or Solyc12g014250.2.1 or Solyc07g062530.3.1

18. fructose-1,6-bisphosphatase, putative / D-fructose-1,6-bisphosphate 1-phosphohydrolase, putative / FBPase, putative, EC 3.1.3.11
   D-Fructose 1,6-bisphosphate + H2O_c → D-Fructose 6-phosphate + Orthophosphate_c  (cytosol)
   Genes: Solyc12g056530.2.1 or Solyc04g071340.5.1 or Solyc09g011810.3.1 or Solyc10g086730.2.1 or Solyc10g086720.2.1 or Solyc12g056530.2.1

19. sedoheptulose-1,7-bisphosphatase, chloroplast / sedoheptulose-bisphosphatase, EC 3.1.3.11
   Sedoheptulose 1,7-bisphosphate + H2O_c → Sedoheptulose 7-phosphate + Orthophosphate_c  (cytosol)
   Genes: Solyc12g056530.2.1 or Solyc04g071340.5.1 or Solyc09g011810.3.1 or Solyc10g086730.2.1 or Solyc10g086720.2.1 or Solyc12g056530.2.1

20. pyruvate kinase, putative, EC 2.7.1.40
   NDP + Phosphoenolpyruvate_c → Nucleoside triphosphate + Pyruvate_c  (cytosol)
   Genes: Solyc08g077180.3.1 or Solyc03g007810.3.1 or Solyc01g049650.3.1 or Solyc04g008740.3.1 or Solyc01g049650.3.1 or Solyc04g008740.3.1 or Solyc10g083720.3.1 or Solyc09g008840.4.1 or Solyc11g007690.3.1 or Solyc01g049650.3.1 or Solyc04g008740.3.1 or Solyc01g049650.3.1 or Solyc04g008740.3.1 or Solyc01g049650.3.1 or Solyc04g008740.3.1 or Solyc04g008740.3.1 or Solyc01g049650.3.1 or Solyc03g007810.3.1 or Solyc08g077180.3.1 or Solyc01g049650.3.1 or Solyc04g008740.3.1 or Solyc04g008740.3.1 or Solyc01g049650.3.1

21. phosphoribulokinase (PRK) / phosphopentokinase, EC 2.7.1.19
   ATP_c + D-Ribulose 5-phosphate → D-Ribulose 1,5-bisphosphate + ADP_c  (cytosol)
   Genes: Solyc08g076220.3.1

22. malate dehydrogenase [NAD], mitochondrial, EC 1.1.1.37
   (S)-Malate_m + NAD+ ⇌ Oxaloacetate_m + NADH + H+_m  (mitochondrion)
   Genes: Solyc09g090140.4.1 or Solyc01g090710.3.1 or Solyc07g062650.4.1 or Solyc12g014180.2.1 or Solyc02g063490.3.1 or Solyc01g106480.4.1 or Solyc03g115990.3.1 or Solyc09g091070.3.1 or Solyc02g063490.3.1 or Solyc01g106480.4.1 or Solyc07g062650.4.1 or Solyc12g014180.2.1 or Solyc03g115990.3.1 or Solyc09g091070.3.1 or Solyc07g062650.4.1 or Solyc12g014180.2.1 or Solyc01g106480.4.1 or Solyc02g063490.3.1 or Solyc09g091070.3.1 or Solyc03g115990.3.1 or Solyc09g091070.3.1 or Solyc12g014180.2.1 or Solyc02g063490.3.1 or Solyc07g062650.4.1 or Solyc01g106480.4.1 or Solyc01g106480.4.1 or Solyc02g063490.3.1 or Solyc07g062650.4.1 or Solyc12g014180.2.1 or Solyc03g115990.3.1 or Solyc09g091070.3.1 or Solyc09g090140.4.1 or Solyc01g090710.3.1 or Solyc01g090710.3.1 or Solyc09g090140.4.1 or Solyc03g071590.3.1

23. aspartate aminotransferase, mitochondrial / transaminase A (ASP1), EC 2.6.1.1
   L-Aspartate_m + 2-Oxoglutarate_m ⇌ Oxaloacetate_m + L-Glutamate_m  (mitochondrion)
   Genes: Solyc07g032740.4.1 or Solyc07g055210.3.1 or Solyc08g068330.3.1 or Solyc08g041870.3.1 or Solyc08g068330.3.1 or Solyc08g068330.3.1 or Solyc07g032740.4.1 or Solyc08g041870.3.1 or Solyc07g055210.3.1 or Solyc08g068330.3.1 or Solyc07g032740.4.1 or Solyc08g041870.3.1

24. malate dehydrogenase, glyoxysomal, putative, EC 1.1.1.37
   (S)-Malate_x + NAD+_x ⇌ Oxaloacetate_x + NADH_x + H+_x  (compartment x)
   Genes: Solyc09g090140.4.1 or Solyc01g090710.3.1 or Solyc07g062650.4.1 or Solyc12g014180.2.1 or Solyc02g063490.3.1 or Solyc01g106480.4.1 or Solyc03g115990.3.1 or Solyc09g091070.3.1 or Solyc02g063490.3.1 or Solyc01g106480.4.1 or Solyc07g062650.4.1 or Solyc12g014180.2.1 or Solyc03g115990.3.1 or Solyc09g091070.3.1 or Solyc07g062650.4.1 or Solyc12g014180.2.1 or Solyc01g106480.4.1 or Solyc02g063490.3.1 or Solyc09g091070.3.1 or Solyc03g115990.3.1 or Solyc09g091070.3.1 or Solyc12g014180.2.1 or Solyc02g063490.3.1 or Solyc07g062650.4.1 or Solyc01g106480.4.1 or Solyc01g106480.4.1 or Solyc02g063490.3.1 or Solyc07g062650.4.1 or Solyc12g014180.2.1 or Solyc03g115990.3.1 or Solyc09g091070.3.1 or Solyc09g090140.4.1 or Solyc01g090710.3.1 or Solyc01g090710.3.1 or Solyc09g090140.4.1 or Solyc03g071590.3.1

25. fructose-bisphosphate aldolase, putative, EC 4.1.2.13
   beta-D-Fructose 1,6-bisphosphate ⇌ Glycerone phosphate_c + (2R)-2-Hydroxy-3-(phosphonooxy)-propanal_c  (cytosol)
   Genes: Solyc05g008600.3.1 or Solyc02g062340.3.1 or Solyc02g084440.4.1 or Solyc01g110360.3.1 or Solyc07g065900.3.1 or Solyc09g009260.3.1 or Solyc10g083570.3.1 or Solyc01g110360.3.1 or Solyc02g062340.3.1 or Solyc02g084440.4.1 or Solyc05g008600.3.1 or Solyc10g083570.3.1 or Solyc09g009260.3.1 or Solyc07g065900.3.1 or Solyc01g110360.3.1 or Solyc02g084440.4.1 or Solyc02g062340.3.1 or Solyc05g008600.3.1 or Solyc07g065900.3.1 or Solyc10g083570.3.1 or Solyc09g009260.3.1 or Solyc05g008600.3.1 or Solyc01g110360.3.1 or Solyc02g062340.3.1 or Solyc02g084440.4.1 or Solyc07g065900.3.1 or Solyc09g009260.3.1 or Solyc10g083570.3.1 or Solyc05g008600.3.1 or Solyc01g110360.3.1 or Solyc02g062340.3.1 or Solyc02g084440.4.1 or Solyc01g110360.3.1 or Solyc02g084440.4.1 or Solyc02g062340.3.1 or Solyc05g008600.3.1

26. triosephosphate isomerase, chloroplast, putative, EC 5.3.1.1
   (2R)-2-Hydroxy-3-(phosphonooxy)-propanal_c ⇌ Glycerone phosphate_c  (cytosol)
   Genes: Solyc01g111120.4.1 or Solyc10g054870.3.1 or Solyc06g005490.3.1 or Solyc06g005490.3.1 or Solyc04g011510.4.1 or Solyc01g111120.4.1 or Solyc10g054870.3.1

27. fructose-bisphosphate aldolase, putative, EC 4.1.2.13
   Glycerone phosphate_c + D-Erythrose 4-phosphate → Sedoheptulose 1,7-bisphosphate  (cytosol)
   Genes: Solyc05g008600.3.1 or Solyc02g062340.3.1 or Solyc02g084440.4.1 or Solyc01g110360.3.1 or Solyc07g065900.3.1 or Solyc09g009260.3.1 or Solyc10g083570.3.1 or Solyc01g110360.3.1 or Solyc02g062340.3.1 or Solyc02g084440.4.1 or Solyc05g008600.3.1 or Solyc10g083570.3.1 or Solyc09g009260.3.1 or Solyc07g065900.3.1 or Solyc01g110360.3.1 or Solyc02g084440.4.1 or Solyc02g062340.3.1 or Solyc05g008600.3.1 or Solyc07g065900.3.1 or Solyc10g083570.3.1 or Solyc09g009260.3.1 or Solyc05g008600.3.1 or Solyc01g110360.3.1 or Solyc02g062340.3.1 or Solyc02g084440.4.1 or Solyc07g065900.3.1 or Solyc09g009260.3.1 or Solyc10g083570.3.1 or Solyc05g008600.3.1 or Solyc01g110360.3.1 or Solyc02g062340.3.1 or Solyc02g084440.4.1 or Solyc01g110360.3.1 or Solyc02g084440.4.1 or Solyc02g062340.3.1 or Solyc05g008600.3.1

28. transketolase, putative, EC 2.2.1.1
   D-Sedoheptulose 7-phosphate + (2R)-2-Hydroxy-3-(phosphonooxy)-propanal_c ⇌ D-Ribose 5-phosphate + D-Xylulose 5-phosphate  (cytosol)
   Genes: Solyc10g018300.3.1 or Solyc05g050970.4.1 or Solyc01g018020.3.1 or Solyc10g018300.3.1 or Solyc05g050970.4.1 or Solyc01g018020.3.1

29. ribose 5-phosphate isomerase-related, EC 5.3.1.6
   D-Ribose 5-phosphate ⇌ D-Ribulose 5-phosphate  (cytosol)
   Genes: Solyc05g008370.2.1 or Solyc05g008370.2.1 or Solyc01g097460.3.1 or Solyc01g097460.3.1

30. ribulose-phosphate 3-epimerase, cytosolic, putative / pentose-5-phosphate 3-epimerase, putative, EC 5.1.3.1
   D-Ribulose 5-phosphate ⇌ D-Xylulose 5-phosphate  (cytosol)
   Genes: Solyc05g007260.3.1 or Solyc05g007260.3.1 or Solyc03g115820.3.1

31. fructose-bisphosphate aldolase, putative, EC 4.1.2.13
   beta-D-Fructose 1,6-bisphosphate ⇌ Glycerone phosphate_p + (2R)-2-Hydroxy-3-(phosphonooxy)-propanal_p  (compartment p)
   Genes: Solyc05g008600.3.1 or Solyc02g062340.3.1 or Solyc02g084440.4.1 or Solyc01g110360.3.1 or Solyc07g065900.3.1 or Solyc09g009260.3.1 or Solyc10g083570.3.1 or Solyc01g110360.3.1 or Solyc02g062340.3.1 or Solyc02g084440.4.1 or Solyc05g008600.3.1 or Solyc10g083570.3.1 or Solyc09g009260.3.1 or Solyc07g065900.3.1 or Solyc01g110360.3.1 or Solyc02g084440.4.1 or Solyc02g062340.3.1 or Solyc05g008600.3.1 or Solyc07g065900.3.1 or Solyc10g083570.3.1 or Solyc09g009260.3.1 or Solyc05g008600.3.1 or Solyc01g110360.3.1 or Solyc02g062340.3.1 or Solyc02g084440.4.1 or Solyc07g065900.3.1 or Solyc09g009260.3.1 or Solyc10g083570.3.1 or Solyc05g008600.3.1 or Solyc01g110360.3.1 or Solyc02g062340.3.1 or Solyc02g084440.4.1 or Solyc01g110360.3.1 or Solyc02g084440.4.1 or Solyc02g062340.3.1 or Solyc05g008600.3.1

32. triosephosphate isomerase, chloroplast, putative, EC 5.3.1.1
   (2R)-2-Hydroxy-3-(phosphonooxy)-propanal_p ⇌ Glycerone phosphate_p  (compartment p)
   Genes: Solyc01g111120.4.1 or Solyc10g054870.3.1 or Solyc06g005490.3.1 or Solyc06g005490.3.1 or Solyc04g011510.4.1 or Solyc01g111120.4.1 or Solyc10g054870.3.1

33. fructose-bisphosphate aldolase, putative, EC 4.1.2.13
   Glycerone phosphate_p + D-Erythrose 4-phosphate → Sedoheptulose 1,7-bisphosphate  (compartment p)
   Genes: Solyc05g008600.3.1 or Solyc02g062340.3.1 or Solyc02g084440.4.1 or Solyc01g110360.3.1 or Solyc07g065900.3.1 or Solyc09g009260.3.1 or Solyc10g083570.3.1 or Solyc01g110360.3.1 or Solyc02g062340.3.1 or Solyc02g084440.4.1 or Solyc05g008600.3.1 or Solyc10g083570.3.1 or Solyc09g009260.3.1 or Solyc07g065900.3.1 or Solyc01g110360.3.1 or Solyc02g084440.4.1 or Solyc02g062340.3.1 or Solyc05g008600.3.1 or Solyc07g065900.3.1 or Solyc10g083570.3.1 or Solyc09g009260.3.1 or Solyc05g008600.3.1 or Solyc01g110360.3.1 or Solyc02g062340.3.1 or Solyc02g084440.4.1 or Solyc07g065900.3.1 or Solyc09g009260.3.1 or Solyc10g083570.3.1 or Solyc05g008600.3.1 or Solyc01g110360.3.1 or Solyc02g062340.3.1 or Solyc02g084440.4.1 or Solyc01g110360.3.1 or Solyc02g084440.4.1 or Solyc02g062340.3.1 or Solyc05g008600.3.1

34. sedoheptulose-1,7-bisphosphatase, chloroplast / sedoheptulose-bisphosphatase, EC 3.1.3.11
   Sedoheptulose 1,7-bisphosphate + H2O_p → Sedoheptulose 7-phosphate + Orthophosphate_p  (compartment p)
   Genes: Solyc12g056530.2.1 or Solyc04g071340.5.1 or Solyc09g011810.3.1 or Solyc10g086730.2.1 or Solyc10g086720.2.1 or Solyc12g056530.2.1

35. fructose-bisphosphate aldolase, putative, EC 4.1.2.13
   Glycerone phosphate_p + (2R)-2-Hydroxy-3-(phosphonooxy)-propanal_p → D-Fructose 1,6-bisphosphate  (compartment p)
   Genes: Solyc05g008600.3.1 or Solyc02g062340.3.1 or Solyc02g084440.4.1 or Solyc01g110360.3.1 or Solyc07g065900.3.1 or Solyc09g009260.3.1 or Solyc10g083570.3.1 or Solyc01g110360.3.1 or Solyc02g062340.3.1 or Solyc02g084440.4.1 or Solyc05g008600.3.1 or Solyc10g083570.3.1 or Solyc09g009260.3.1 or Solyc07g065900.3.1 or Solyc01g110360.3.1 or Solyc02g084440.4.1 or Solyc02g062340.3.1 or Solyc05g008600.3.1 or Solyc07g065900.3.1 or Solyc10g083570.3.1 or Solyc09g009260.3.1 or Solyc05g008600.3.1 or Solyc01g110360.3.1 or Solyc02g062340.3.1 or Solyc02g084440.4.1 or Solyc07g065900.3.1 or Solyc09g009260.3.1 or Solyc10g083570.3.1 or Solyc05g008600.3.1 or Solyc01g110360.3.1 or Solyc02g062340.3.1 or Solyc02g084440.4.1 or Solyc01g110360.3.1 or Solyc02g084440.4.1 or Solyc02g062340.3.1 or Solyc05g008600.3.1

36. fructose-1,6-bisphosphatase, putative / D-fructose-1,6-bisphosphate 1-phosphohydrolase, putative / FBPase, putative, EC 3.1.3.11
   D-Fructose 1,6-bisphosphate + H2O_p → D-Fructose 6-phosphate + Orthophosphate_p  (compartment p)
   Genes: Solyc12g056530.2.1 or Solyc04g071340.5.1 or Solyc09g011810.3.1 or Solyc10g086730.2.1 or Solyc10g086720.2.1 or Solyc12g056530.2.1

37. transketolase, putative, EC 2.2.1.1
   D-Sedoheptulose 7-phosphate + (2R)-2-Hydroxy-3-(phosphonooxy)-propanal_p ⇌ D-Ribose 5-phosphate + D-Xylulose 5-phosphate  (compartment p)
   Genes: Solyc10g018300.3.1 or Solyc05g050970.4.1 or Solyc01g018020.3.1 or Solyc10g018300.3.1 or Solyc05g050970.4.1 or Solyc01g018020.3.1

38. ribose 5-phosphate isomerase-related, EC 5.3.1.6
   D-Ribose 5-phosphate ⇌ D-Ribulose 5-phosphate  (compartment p)
   Genes: Solyc05g008370.2.1 or Solyc05g008370.2.1 or Solyc01g097460.3.1 or Solyc01g097460.3.1

39. ribulose-phosphate 3-epimerase, cytosolic, putative / pentose-5-phosphate 3-epimerase, putative, EC 5.1.3.1
   D-Ribulose 5-phosphate ⇌ D-Xylulose 5-phosphate  (compartment p)
   Genes: Solyc05g007260.3.1 or Solyc05g007260.3.1 or Solyc03g115820.3.1

Subsystem: Carbon fixation